# Aminoacyl-tRNA biosynthesis - Paenibacillus hunanensis
KEGG pathway phk00970
Organism: Paenibacillus hunanensis (Prokaryotes > Bacteria > Bacilli > Paenibacillus)
Genes are placed on KEGG's reference pathway by orthology. The organism may not use every step.
Class: Genetic Information Processing > Translation

Reactions:
* L-Tyrosine => L-Tyrosyl-tRNA(Tyr). ATP + L-Tyrosine + tRNA(Tyr) <=> AMP + Diphosphate + L-Tyrosyl-tRNA(Tyr) (R02918, EC 6.1.1.1). Catalysed by tyrosyl-tRNA synthetase: tyrS (SK066_08270).
* L-Alanine => L-Alanyl-tRNA. ATP + L-Alanine + tRNA(Ala) <=> AMP + Diphosphate + L-Alanyl-tRNA (R03038, EC 6.1.1.7). Catalysed by alanyl-tRNA synthetase: alaS (SK066_06350), SK066_12075.
* L-Arginine => L-Arginyl-tRNA(Arg). ATP + L-Arginine + tRNA(Arg) <=> AMP + Diphosphate + L-Arginyl-tRNA(Arg) (R03646, EC 6.1.1.19). Catalysed by arginyl-tRNA synthetase: argS (SK066_14130), argS (SK066_00465).
* L-Asparagine => L-Asparaginyl-tRNA(Asn). ATP + L-Asparagine + tRNA(Asn) <=> AMP + Diphosphate + L-Asparaginyl-tRNA(Asn) (R03648, EC 6.1.1.22). Catalysed by asparaginyl-tRNA synthetase: asnS (SK066_09595).
* L-Asparaginyl-tRNA(Asn) => L-Aspartyl-tRNA(Asn). L-Asparaginyl-tRNA(Asn) + L-Glutamate + Orthophosphate + ADP <=> L-Aspartyl-tRNA(Asn) + L-Glutamine + ATP + H2O (R04212, EC 6.3.5.6). Catalysed by aspartyl-tRNA(Asn)/glutamyl-tRNA(Gln) amidotransferase subunit A: gatA (SK066_19485); aspartyl-tRNA(Asn)/glutamyl-tRNA(Gln) amidotransferase subunit B: gatB (SK066_19480); aspartyl-tRNA(Asn)/glutamyl-tRNA(Gln) amidotransferase subunit C: gatC (SK066_19490).
* L-Cysteine => L-Cysteinyl-tRNA(Cys). ATP + L-Cysteine + tRNA(Cys) <=> AMP + Diphosphate + L-Cysteinyl-tRNA(Cys) (R03650, EC 6.1.1.16). Catalysed by cysteinyl-tRNA synthetase: cysS (SK066_20435).
* L-Glutamate => L-Glutamyl-tRNA(Gln). ATP + L-Glutamate + tRNA(Gln) <=> AMP + Diphosphate + L-Glutamyl-tRNA(Gln) (R03651, EC 6.1.1.24). Catalysed by nondiscriminating glutamyl-tRNA synthetase: gltX (SK066_20445).
* L-Glutamine => Glutaminyl-tRNA. ATP + L-Glutamine + tRNA(Gln) <=> AMP + Diphosphate + Glutaminyl-tRNA (R03652, EC 6.1.1.18). Catalysed by glutaminyl-tRNA synthetase: SK066_11075, SK066_03015.
* Glutaminyl-tRNA => L-Glutamyl-tRNA(Gln). Glutaminyl-tRNA + L-Glutamate + Orthophosphate + ADP <=> L-Glutamyl-tRNA(Gln) + L-Glutamine + ATP + H2O (R03905, EC 6.3.5.7). Catalysed by aspartyl-tRNA(Asn)/glutamyl-tRNA(Gln) amidotransferase subunit A: gatA; aspartyl-tRNA(Asn)/glutamyl-tRNA(Gln) amidotransferase subunit B: gatB; aspartyl-tRNA(Asn)/glutamyl-tRNA(Gln) amidotransferase subunit C: gatC.
* Glycine => Glycyl-tRNA(Gly). ATP + Glycine + tRNA(Gly) <=> AMP + Diphosphate + Glycyl-tRNA(Gly) (R03654, EC 6.1.1.14). Catalysed by glycyl-tRNA synthetase alpha chain: glyQ (SK066_07660); glycyl-tRNA synthetase beta chain: glyS (SK066_07665).
* L-Histidine => L-Histidyl-tRNA(His). ATP + L-Histidine + tRNA(His) <=> AMP + Diphosphate + L-Histidyl-tRNA(His) (R03655, EC 6.1.1.21). Catalysed by histidyl-tRNA synthetase: hisS (SK066_06255), hisS (SK066_21860).
* L-Isoleucine => L-Isoleucyl-tRNA(Ile). ATP + L-Isoleucine + tRNA(Ile) <=> AMP + Diphosphate + L-Isoleucyl-tRNA(Ile) (R03656, EC 6.1.1.5). Catalysed by isoleucyl-tRNA synthetase: ileS (SK066_07895).
* L-Leucine => L-Leucyl-tRNA. ATP + L-Leucine + tRNA(Leu) <=> AMP + Diphosphate + L-Leucyl-tRNA (R03657, EC 6.1.1.4). Catalysed by leucyl-tRNA synthetase: leuS (SK066_07420).
* L-Lysine => L-Lysyl-tRNA. ATP + L-Lysine + tRNA(Lys) <=> AMP + Diphosphate + L-Lysyl-tRNA (R03658, EC 6.1.1.6). Catalysed by lysyl-tRNA synthetase, class II: lysS (SK066_00325).
* L-Methionine => L-Methionyl-tRNA. ATP + L-Methionine + tRNA(Met) <=> AMP + Diphosphate + L-Methionyl-tRNA (R03659, EC 6.1.1.10). Catalysed by methionyl-tRNA synthetase: metG (SK066_08810).
* L-Methionyl-tRNA + 10-Formyltetrahydrofolate <=> Tetrahydrofolate + N-Formylmethionyl-tRNA (R03940, EC 2.1.2.9). Catalysed by methionyl-tRNA formyltransferase: fmt (SK066_08410).
* L-Phenylalanine => L-Phenylalanyl-tRNA(Phe). ATP + L-Phenylalanine + tRNA(Phe) <=> AMP + Diphosphate + L-Phenylalanyl-tRNA(Phe) (R03660, EC 6.1.1.20). Catalysed by phenylalanyl-tRNA synthetase alpha chain: pheS (SK066_16700); phenylalanyl-tRNA synthetase beta chain: pheT (SK066_16695).
* L-Proline => L-Prolyl-tRNA(Pro). ATP + L-Proline + tRNA(Pro) <=> AMP + Diphosphate + L-Prolyl-tRNA(Pro) (R03661, EC 6.1.1.15). Catalysed by prolyl-tRNA synthetase: SK066_11680, proS (SK066_14370).
* L-Serine => L-Seryl-tRNA(Ser). ATP + L-Serine + tRNA(Ser) <=> AMP + Diphosphate + L-Seryl-tRNA(Ser) (R03662, EC 6.1.1.11). Catalysed by seryl-tRNA synthetase: serS (SK066_20505), serS (SK066_00365).
* L-Threonine => L-Threonyl-tRNA(Thr). ATP + L-Threonine + tRNA(Thr) <=> AMP + Diphosphate + L-Threonyl-tRNA(Thr) (R03663, EC 6.1.1.3). Catalysed by threonyl-tRNA synthetase: thrS (SK066_12780), thrS (SK066_16525).
* L-Tryptophan => L-Tryptophanyl-tRNA(Trp). ATP + L-Tryptophan + tRNA(Trp) <=> AMP + Diphosphate + L-Tryptophanyl-tRNA(Trp) (R03664, EC 6.1.1.2). Catalysed by tryptophanyl-tRNA synthetase: trpS (SK066_04970).
* L-Valine => L-Valyl-tRNA(Val). ATP + L-Valine + tRNA(Val) <=> AMP + Diphosphate + L-Valyl-tRNA(Val) (R03665, EC 6.1.1.9). Catalysed by valyl-tRNA synthetase: SK066_05960.
* L-Aspartate => L-Aspartyl-tRNA(Asp). tRNA(Asp) + L-Aspartate + ATP <=> L-Aspartyl-tRNA(Asp) + Diphosphate + AMP (R05577, EC 6.1.1.12). Catalysed by aspartyl-tRNA synthetase: aspS (SK066_06260).
* L-Glutamate => L-Glutamyl-tRNA(Glu). tRNA(Glu) + L-Glutamate + ATP <=> L-Glutamyl-tRNA(Glu) + Diphosphate + AMP (R05578, EC 6.1.1.24). Catalysed by nondiscriminating glutamyl-tRNA synthetase: gltX.
* L-Serine => L-Seryl-tRNA(Sec). ATP + L-Serine + tRNA(Sec) <=> AMP + Diphosphate + L-Seryl-tRNA(Sec) (R08218, EC 6.1.1.11). Catalysed by seryl-tRNA synthetase: serS.
